L-threonine biosynthesis in Streptomyces shenzhenensis

Class: Amino-acid biosynthesis. Proteins placed by automatic annotation (unreviewed entries).

Sub-pathway: L-threonine from L-aspartate
Step 1 of 5: aspartate kinase (EC 2.7.2.4). Genes: CTZ28_23020 (A0A3M0I5L3)
  L-aspartate + ATP = 4-phospho-L-aspartate + ADP [RHEA:23776]
Step 2 of 5: aspartate-semialdehyde dehydrogenase (EC 1.2.1.11). Genes: asd (CTZ28_08650, A0A3M0I9U7), asd (CTZ28_23025, A0A3M0IBK2)
  L-aspartate 4-semialdehyde + phosphate + NADP(+) = 4-phospho-L-aspartate + NADPH + H(+) [RHEA:24284]
Step 3 of 5: homoserine dehydrogenase (EC 1.1.1.3). Genes: CTZ28_37765 (A0A3M0HWS1)
  L-homoserine + NAD(+) = L-aspartate 4-semialdehyde + NADH + H(+) [RHEA:15757]
  L-homoserine + NADP(+) = L-aspartate 4-semialdehyde + NADPH + H(+) [RHEA:15761]
Step 3 of 5: homoserine dehydrogenase (EC 1.1.1.3). Genes: CTZ28_15785 (A0A3M0IE51)
  L-homoserine + NADP(+) = L-aspartate 4-semialdehyde + NADPH + H(+) [RHEA:15761]
Step 4 of 5: homoserine kinase (EC 2.7.1.39). Genes: thrB (CTZ28_37755, A0A3M0IGB8)
  L-homoserine + ATP = O-phospho-L-homoserine + ADP + H(+) [RHEA:13985]
Step 5 of 5: threonine synthase (EC 4.2.3.1). Genes: CTZ28_37760 (A0A3M0HVD1)
  O-phospho-L-homoserine + H2O = L-threonine + phosphate [RHEA:10840]
